A KEGG organism pathway
Organism: Microbacterium sp. No. 7 (Prokaryotes > Bacteria > Actinomycetota > Microbacterium)
The steps and any description are KEGG's general ones. This genome's genes are matched to them by orthology.

Reactions:
* L-Methionine => S-Adenosyl-L-methionine. Orthophosphate + Diphosphate + S-Adenosyl-L-methionine <=> ATP + L-Methionine + H2O (R00177, EC 2.5.1.6). Catalysed by S-adenosylmethionine synthetase: AOA12_09800.
* cis-beta-D-Glucosyl-2-hydroxycinnamate => cis-2-Hydroxycinnamate. cis-beta-D-Glucosyl-2-hydroxycinnamate + H2O <=> cis-2-Hydroxycinnamate + D-Glucose (R04998, EC 3.2.1.21). Catalysed by beta-glucosidase: AOA12_20650.

Name of this pathway: Biosynthesis of various plant secondary metabolites - Microbacterium sp. No. 7
KEGG pathway mio00999
Class: Metabolism > Biosynthesis of other secondary metabolites
